Pathway: Citrate cycle (TCA cycle) - Horticoccus luteus
KEGG pathway ole00020
Organism: Horticoccus luteus (Prokaryotes > Bacteria > Verrucomicrobiota > Horticoccus)
The steps and any description are KEGG's general ones. This genome's genes are matched to them by orthology.
Class: Metabolism > Carbohydrate metabolism

The citrate cycle (TCA cycle, Krebs cycle) is an important aerobic pathway for the final steps of the oxidation of carbohydrates and fatty acids. The cycle starts with acetyl-CoA, the activated form of acetate, derived from glycolysis and pyruvate oxidation for carbohydrates and from beta oxidation of fatty acids. The two-carbon acetyl group in acetyl-CoA is transferred to the four-carbon compound of oxaloacetate to form the six-carbon compound of citrate. In a series of reactions two carbons in citrate are oxidized to CO2 and the reaction pathway supplies NADH for use in the oxidative phosphorylation and other metabolic processes. The pathway also supplies important precursor metabolites including 2-oxoglutarate. At the end of the cycle the remaining four-carbon part is transformed back to oxaloacetate. According to the genome sequence data, many organisms seem to lack genes for the full cycle, but contain genes for specific segments.

Citrate cycle (TCA cycle, Krebs cycle) (module M00009, complete in this genome)
Step 1: Acetyl-CoA + Oxaloacetate <=> Citrate. Citrate + CoA <=> Acetyl-CoA + H2O + Oxaloacetate (R00351, EC 2.3.3.1). Catalysed by citrate synthase: K0B96_11810.
Step 2: Citrate <=> Isocitrate. Citrate <=> cis-Aconitate + H2O (R01325, EC 4.2.1.3). Catalysed by aconitate hydratase: K0B96_09020. Then: Isocitrate <=> cis-Aconitate + H2O (R01900, EC 4.2.1.3). Catalysed by aconitate hydratase: K0B96_09020. Alternatively: Citrate <=> Isocitrate (R01324, EC 4.2.1.3). Catalysed by aconitate hydratase: K0B96_09020.
Step 3: Isocitrate => 2-Oxoglutarate. Isocitrate + NADP+ <=> Oxalosuccinate + NADPH + H+ (R01899, EC 1.1.1.42). Catalysed by isocitrate dehydrogenase: K0B96_05665. Then: Oxalosuccinate <=> 2-Oxoglutarate + CO2 (R00268, EC 1.1.1.42). Catalysed by isocitrate dehydrogenase: K0B96_05665. Alternatively: Isocitrate + NADP+ <=> 2-Oxoglutarate + CO2 + NADPH + H+ (R00267, EC 1.1.1.42). Catalysed by isocitrate dehydrogenase: K0B96_05665.
Step 4: 2-Oxoglutarate + Enzyme N6-(lipoyl)lysine => [Dihydrolipoyllysine-residue succinyltransferase] S-succinyldihydrolipoyllysine. 2-Oxoglutarate + Thiamin diphosphate <=> 3-Carboxy-1-hydroxypropyl-ThPP + CO2 (R00621, EC 1.2.4.2). Catalysed by 2-oxoglutarate dehydrogenase E1 component: K0B96_04440. Then: 3-Carboxy-1-hydroxypropyl-ThPP + Enzyme N6-(lipoyl)lysine <=> [Dihydrolipoyllysine-residue succinyltransferase] S-succinyldihydrolipoyllysine + Thiamin diphosphate (R03316, EC 1.2.4.2). Catalysed by 2-oxoglutarate dehydrogenase E1 component: K0B96_04440. Alternatively: 2-Oxoglutarate + Enzyme N6-(lipoyl)lysine <=> [Dihydrolipoyllysine-residue succinyltransferase] S-succinyldihydrolipoyllysine + CO2 (R01700, EC 1.2.4.2). Catalysed by 2-oxoglutarate dehydrogenase E1 component: K0B96_04440.
Step 5: [Dihydrolipoyllysine-residue succinyltransferase] S-succinyldihydrolipoyllysine <=> Succinyl-CoA + Enzyme N6-(dihydrolipoyl)lysine. Succinyl-CoA + Enzyme N6-(dihydrolipoyl)lysine <=> CoA + [Dihydrolipoyllysine-residue succinyltransferase] S-succinyldihydrolipoyllysine (R02570, EC 2.3.1.61). Catalysed by 2-oxoglutarate dehydrogenase E2 component (dihydrolipoamide succinyltransferase): odhB (K0B96_04435).
Step 6: Enzyme N6-(dihydrolipoyl)lysine <=> Enzyme N6-(lipoyl)lysine. Enzyme N6-(dihydrolipoyl)lysine + NAD+ <=> Enzyme N6-(lipoyl)lysine + NADH + H+ (R07618, EC 1.8.1.4). Catalysed by dihydrolipoyl dehydrogenase: lpdA (K0B96_04430), lpdA (K0B96_06020).
Step 7: Succinyl-CoA <=> Succinate. ATP + Succinate + CoA <=> ADP + Orthophosphate + Succinyl-CoA (R00405, EC 6.2.1.5). Catalysed by succinyl-CoA synthetase alpha subunit: sucD (K0B96_11225); succinyl-CoA synthetase beta subunit: sucC (K0B96_11220).
Step 8: Succinate <=> Fumarate. Quinone + Succinate <=> Hydroquinone + Fumarate (R02164, EC 1.3.5.1). Catalysed by succinate dehydrogenase flavoprotein subunit: K0B96_01350; succinate dehydrogenase iron-sulfur subunit: K0B96_01355; succinate dehydrogenase cytochrome b subunit: K0B96_01345.
Step 9: Fumarate <=> (S)-Malate. (S)-Malate <=> Fumarate + H2O (R01082, EC 4.2.1.2). Catalysed by fumarate hydratase, class I: K0B96_12400; fumarate hydratase, class II: K0B96_02850.
Step 10: (S)-Malate <=> Oxaloacetate. (S)-Malate + NAD+ <=> Oxaloacetate + NADH + H+ (R00342, EC 1.1.1.37). Catalysed by malate dehydrogenase: K0B96_01730.

Pyruvate oxidation, pyruvate => acetyl-CoA (module M00307, complete in this genome)
Step 1: Pyruvate + Thiamin diphosphate => 2-(alpha-Hydroxyethyl)thiamine diphosphate. Pyruvate + Thiamin diphosphate <=> 2-(alpha-Hydroxyethyl)thiamine diphosphate + CO2 (R00014, EC 1.2.4.1). Catalysed by pyruvate dehydrogenase E1 component subunit alpha: pdhA (K0B96_05160); pyruvate dehydrogenase E1 component subunit beta: K0B96_05155.
Step 2: 2-(alpha-Hydroxyethyl)thiamine diphosphate + Enzyme N6-(lipoyl)lysine <=> [Dihydrolipoyllysine-residue acetyltransferase] S-acetyldihydrolipoyllysine + Thiamin diphosphate (R03270, EC 1.2.4.1). Catalysed by pyruvate dehydrogenase E1 component subunit alpha: pdhA; pyruvate dehydrogenase E1 component subunit beta: K0B96_05155.
Step 3: [Dihydrolipoyllysine-residue acetyltransferase] S-acetyldihydrolipoyllysine <=> Acetyl-CoA + Enzyme N6-(dihydrolipoyl)lysine. Acetyl-CoA + Enzyme N6-(dihydrolipoyl)lysine <=> CoA + [Dihydrolipoyllysine-residue acetyltransferase] S-acetyldihydrolipoyllysine (R02569, EC 2.3.1.12). Catalysed by pyruvate dehydrogenase E2 component (dihydrolipoyllysine-residue acetyltransferase): K0B96_05150.
- Alternative to steps 1-3: Pyruvate => Acetyl-CoA. Pyruvate + CoA + NAD+ <=> Acetyl-CoA + CO2 + NADH + H+ (R00209, EC 1.2.1.104). Catalysed by pyruvate dehydrogenase E1 component subunit alpha: pdhA; pyruvate dehydrogenase E1 component subunit beta: K0B96_05155; dihydrolipoyl dehydrogenase: lpdA; pyruvate dehydrogenase E2 component (dihydrolipoyllysine-residue acetyltransferase): K0B96_05150.
Step 4: Enzyme N6-(dihydrolipoyl)lysine <=> Enzyme N6-(lipoyl)lysine. Reaction R07618 (lpdA), as in step 6 of module M00009.

Further reactions
- Oxaloacetate => Phosphoenolpyruvate. GTP + Oxaloacetate <=> GDP + Phosphoenolpyruvate + CO2 (R00431, EC 4.1.1.32). Catalysed by phosphoenolpyruvate carboxykinase (GTP): K0B96_08760.
- Oxaloacetate => Phosphoenolpyruvate. ITP + Oxaloacetate <=> IDP + Phosphoenolpyruvate + CO2 (R00726, EC 4.1.1.32). Catalysed by phosphoenolpyruvate carboxykinase (GTP): K0B96_08760.
- Pyruvate => Oxaloacetate. ATP + Pyruvate + HCO3- <=> ADP + Orthophosphate + Oxaloacetate (R00344, EC 6.4.1.1). Catalysed by pyruvate carboxylase: K0B96_00430.

Compounds on the reference map, across all species
Pyruvate; Acetyl-CoA; 2-Oxoglutarate; Oxaloacetate; Succinate; Thiamin diphosphate; Phosphoenolpyruvate; Succinyl-CoA; Fumarate; (S)-Malate; Citrate; Isocitrate; cis-Aconitate; 2-(alpha-Hydroxyethyl)thiamine diphosphate; Oxalosuccinate; 3-Carboxy-1-hydroxypropyl-ThPP; Enzyme N6-(lipoyl)lysine; Enzyme N6-(dihydrolipoyl)lysine; [Dihydrolipoyllysine-residue succinyltransferase] S-succinyldihydrolipoyllysine; [Dihydrolipoyllysine-residue acetyltransferase] S-acetyldihydrolipoyllysine

Modules complete in this genome
- Citrate cycle, first carbon oxidation, oxaloacetate => 2-oxoglutarate (M00010)
- Citrate cycle, second carbon oxidation, 2-oxoglutarate => oxaloacetate (M00011)
- Citrate cycle (TCA cycle, Krebs cycle) (M00009)
- Pyruvate oxidation, pyruvate => acetyl-CoA (M00307)
- Methylcitrate cycle (M00982)

Related pathways
- Glycolysis / Gluconeogenesis; Ascorbate and aldarate metabolism; Fatty acid biosynthesis; Fatty acid degradation; Oxidative phosphorylation; Arginine biosynthesis; Alanine, aspartate and glutamate metabolism; Valine, leucine and isoleucine degradation; Tyrosine metabolism; D-Amino acid metabolism; Glyoxylate and dicarboxylate metabolism
